Pathway: Integrated stress response (ISR) signaling pathway - Limihaloglobus sulfuriphilus
KEGG pathway pbas04156
Organism: Limihaloglobus sulfuriphilus (Prokaryotes > Bacteria > Planctomycetota > Limihaloglobus)
The steps and any description are KEGG's general ones. This genome's genes are matched to them by orthology.
Only part of this genome's gene assignments is listed here.
Class: Cellular Processes > Cell growth and death

Genes
  dnaK_1 (SMSP2_01279): molecular chaperone DnaK [K04043]
  dnaK_2 (SMSP2_02206): molecular chaperone DnaK [K04043]
  groL_1 (SMSP2_00258): Stress protein H5 [K04077; EC 5.6.1.7]
  groL_2 (SMSP2_00260): Stress protein H5 [K04077; EC 5.6.1.7]
  groL_3 (SMSP2_02344): Stress protein H5 [K04077; EC 5.6.1.7]
